16bestgem Pythium ultimum: D-myo-inositol (3,4,5,6)-tetrakisphosphate biosynthesis
Organism: Globisporangium ultimum
3 reactions and 7 genes.

1. ATP:1D-myo-inositol-1,3,4-trisphosphate 6-phosphotransferase
   D-myo-inositol (1,3,4)-trisphosphate + ATP → H+ + D-myo-inositol (1,3,4,6)-tetrakisphosphate + ADP  (cytosol)
   Genes: (PYU1_T000976) or (PYU1_T010001) or (PYU1_T004027) or (PYU1_T004046)

2. ATP:1D-myo-inositol-1,3,4,6-tetrakisphosphate 5-phosphotransferase
   D-myo-inositol (1,3,4,6)-tetrakisphosphate + ATP → H+ + D-myo-inositol 1,3,4,5,6-pentakisphosphate + ADP  (cytosol)
   Genes: (PYU1_T007568 and PYU1_T001716) or (PYU1_T001715)

3. ATP:1D-myo-inositol-3,4,5,6-tetrakisphosphate 1-phosphotransferase
   D-myo-inositol (3,4,5,6)-tetrakisphosphate + ATP ⇌ H+ + D-myo-inositol 1,3,4,5,6-pentakisphosphate + ADP  (cytosol)
   Genes: PYU1_T010001

Genes: PYU1_T000976, PYU1_T010001, PYU1_T004027, PYU1_T004046, PYU1_T007568, PYU1_T001716, PYU1_T001715